Nitrate reduction (assimilation) in Rhodococcus wratislaviensis NBRC 100605

Class: Nitrogen metabolism. Proteins placed by automatic annotation (unreviewed entries).

Member: assimilatory sulfite reductase (ferredoxin) (EC 1.8.7.1). Genes: nirB (RW1_011_00750, X0Q1G6), nirB (RW1_097_00740, X0QK27)
  hydrogen sulfide + 6 oxidized [2Fe-2S]-[ferredoxin] + 3 H2O = sulfite + 6 reduced [2Fe-2S]-[ferredoxin] + 7 H(+) [RHEA:23132]
